Fatty acid beta-oxidation in Pseudofrankia inefficax

Class: Lipid metabolism. Proteins placed by automatic annotation (unreviewed entries).

Member: enoyl-CoA hydratase (EC 4.2.1.17). Genes: FraEuI1c_2567 (E3J3W8)
  a (3S)-3-hydroxyacyl-CoA = a (2E)-enoyl-CoA + H2O [RHEA:16105]
  a 4-saturated-(3S)-3-hydroxyacyl-CoA = a (3E)-enoyl-CoA + H2O [RHEA:20724]
Member: 3-hydroxyacyl-CoA dehydrogenase (EC 1.1.1.35). Genes: FraEuI1c_5724 (E3IVQ6), FraEuI1c_2283 (E3IZ39)
  a (3S)-3-hydroxyacyl-CoA + NAD(+) = a 3-oxoacyl-CoA + NADH + H(+) [RHEA:22432]
Other members. Genes: FraEuI1c_5111 (E3J5L3)
